Organism: Protaetiibacter larvae. Proteins placed by automatic annotation (unreviewed entries).

Sub-pathway: N(2)-acetyl-L-ornithine from L-glutamate
Step 1 of 4: amino-acid N-acetyltransferase (EC 2.3.1.1); glutamate N-acetyltransferase (EC 2.3.1.35). Genes: argJ (FLP23_07660, A0A5C1Y7R8)
  L-glutamate + acetyl-CoA = N-acetyl-L-glutamate + CoA + H(+) [RHEA:24292]
  N(2)-acetyl-L-ornithine + L-glutamate = N-acetyl-L-glutamate + L-ornithine [RHEA:15349]
Step 2 of 4: acetylglutamate kinase (EC 2.7.2.8). Genes: argB (FLP23_07665, A0A5C1YAG9)
  N-acetyl-L-glutamate + ATP = N-acetyl-L-glutamyl 5-phosphate + ADP [RHEA:14629]
Step 3 of 4: N-acetyl-gamma-glutamyl-phosphate reductase (EC 1.2.1.38). Genes: argC (FLP23_07655, A0A5C1Y8C0)
  N-acetyl-L-glutamate 5-semialdehyde + phosphate + NADP(+) = N-acetyl-L-glutamyl 5-phosphate + NADPH + H(+) [RHEA:21588]
Step 4 of 4: acetylornithine transaminase (EC 2.6.1.11). Genes: argD (FLP23_07670, A0A5C1Y732)
  N(2)-acetyl-L-ornithine + 2-oxoglutarate = N-acetyl-L-glutamate 5-semialdehyde + L-glutamate [RHEA:18049]

Sub-pathway: carbamoyl phosphate from bicarbonate
Step 1 of 1: carbamoyl-phosphate synthase (glutamine-hydrolyzing) (EC 6.3.5.5). Genes: carA (FLP23_08940, A0A5C1YB49)
  hydrogencarbonate + L-glutamine + 2 ATP + H2O = carbamoyl phosphate + L-glutamate + 2 ADP + phosphate + 2 H(+) [RHEA:18633]
  L-glutamine + H2O = L-glutamate + NH4(+) [RHEA:15889]
Step 1 of 1: carbamoyl-phosphate synthase (glutamine-hydrolyzing) (EC 6.3.5.5); carbamoyl-phosphate synthase (ammonia) (EC 6.3.4.16). Genes: carB (FLP23_08935, A0A5C1Y8A5)
  hydrogencarbonate + L-glutamine + 2 ATP + H2O = carbamoyl phosphate + L-glutamate + 2 ADP + phosphate + 2 H(+) [RHEA:18633]
  hydrogencarbonate + NH4(+) + 2 ATP = carbamoyl phosphate + 2 ADP + phosphate + 2 H(+) [RHEA:18029]

Sub-pathway: L-arginine from L-ornithine and carbamoyl phosphate
Step 2 of 3: argininosuccinate synthase (EC 6.3.4.5). Genes: argG (FLP23_08295, A0A5C1YAT2)
  L-citrulline + L-aspartate + ATP = 2-(N(omega)-L-arginino)succinate + AMP + diphosphate + H(+) [RHEA:10932]
Step 3 of 3: argininosuccinate lyase (EC 4.3.2.1). Genes: argH (FLP23_07685, A0A5C1Y828)
  2-(N(omega)-L-arginino)succinate = fumarate + L-arginine [RHEA:24020]

Pathway: L-arginine biosynthesis (amino-acid biosynthesis) in Protaetiibacter larvae.
